Organism: Petunia axillaris
Source: MapMan bin assignment (PLAZA 5.0)

Genes assigned to this bin (2):
- Peaxi162Scf00076g01048
- Peaxi162Scf00003g04832

MapMan bin: Protein biosynthesis > ribosome biogenesis > rRNA biosynthesis > post-transcriptional rRNA modification > pseudouridylation > H/ACA small nucleolar ribonucleoprotein (snoRNP) rRNA pseudouridylation complex > core component Gar1
Identifier: 17.1.1.2.2.1.2
Parent bin: Protein biosynthesis > ribosome biogenesis > rRNA biosynthesis > post-transcriptional rRNA modification > pseudouridylation > H/ACA small nucleolar ribonucleoprotein (snoRNP) rRNA pseudouridylation complex
